7,8-dihydroneopterin triphosphate biosynthesis in Segatella salivae DSM 15606

Class: Cofactor biosynthesis. Proteins placed by automatic annotation (unreviewed entries).

Sub-pathway: 7,8-dihydroneopterin triphosphate from GTP
Step 1 of 1: GTP cyclohydrolase I (EC 3.5.4.16). Genes: folE (HMPREF9420_1252, E6MP34)
  GTP + H2O = 7,8-dihydroneopterin 3'-triphosphate + formate + H(+) [RHEA:17473]
